# Folate transport and metabolism - Streptomyces cynarae
KEGG pathway scyn04981
Organism: Streptomyces cynarae (Prokaryotes > Bacteria > Actinomycetota > Streptomyces)
Derived from the reference map by orthology, which does not show that the pathway is active here.
Class: Organismal Systems > Digestive system

[Genes]
  N8I84_17605: 5-formyltetrahydrofolate cyclo-ligase [K01934; EC 6.3.3.2]
  N8I84_06760: serine hydroxymethyltransferase [K00600; EC 2.1.2.1]
  N8I84_24605: glycine hydroxymethyltransferase [K00600; EC 2.1.2.1]
  N8I84_27120: serine hydroxymethyltransferase [K00600; EC 2.1.2.1]
  N8I84_27655: serine hydroxymethyltransferase [K00600; EC 2.1.2.1]
  mmuM (N8I84_30815): homocysteine S-methyltransferase [K00547; EC 2.1.1.10]
  metH (N8I84_09060): methionine synthase [K00548; EC 2.1.1.13]
